One subsystem of 16bestgem Ectocarpus fasciculatus MALE, a genome-scale metabolic model of Ectocarpus fasciculatus: 3 reactions and 31 genes.

1. PHGPX
   2 glutathione + a hydroperoxy-fatty-acyl-[lipid] => glutathione disulfide + a hydroxy-fatty-acyl-[lipid] + H2O  (cytosol)
   Genes: (E_fasciculatus_M_contig47_13589_1 and E_fasciculatus_M_contig41_12713_1) or (E_fasciculatus_M_contig47_13589_1) or (E_fasciculatus_M_contig41_12713_1)

2. glutathione:NADP+ oxidoreductase
   glutathione disulfide + NADPH + H+ => 2 glutathione + NADP+  (cytosol)
   Genes: (E_fasciculatus_M_contig159_4385_1) or (E_fasciculatus_M_contig17_5011_1) or (E_fasciculatus_M_contig17_5011_1 and E_fasciculatus_M_contig159_4385_1)

3. Glutathione:hydrogen-peroxide oxidoreductase
   2 glutathione + hydrogen peroxide => glutathione disulfide + 2 H2O  (cytosol)
   Genes: (E_fasciculatus_M_contig185_5624_1) or (E_fasciculatus_M_contig68_16394_1) or (E_fasciculatus_M_contig199_6229_1) or (E_fasciculatus_M_contig47_13589_1 and E_fasciculatus_M_contig41_12713_1) or (E_fasciculatus_M_contig100_729_1) or (E_fasciculatus_M_contig37_11655_1) or (E_fasciculatus_M_contig47_13589_1) or (E_fasciculatus_M_contig41_12713_1) or (E_fasciculatus_M_contig32_10650_1) or (E_fasciculatus_M_contig37_11656_1 and E_fasciculatus_M_contig37_11655_1) or (E_fasciculatus_M_contig13_2630_1) or (E_fasciculatus_M_contig632_15869_1 and E_fasciculatus_M_contig179_5291_1) or (E_fasciculatus_M_contig30_10175_1) or (E_fasciculatus_M_contig16_4547_1 and E_fasciculatus_M_contig16_4548_1 and E_fasciculatus_M_contig249_8242_1 and E_fasciculatus_M_contig249_8241_1 and E_fasciculatus_M_contig16_4552_1 and E_fasciculatus_M_contig16_4549_1 and E_fasciculatus_M_contig16_4554_1 and E_fasciculatus_M_contig16_4553_1) or (E_fasciculatus_M_contig15_3918_1 and E_fasciculatus_M_contig15_3917_1) or (E_fasciculatus_M_contig88_18260_1) or (E_fasciculatus_M_contig6_15285_1) or (E_fasciculatus_M_contig150_4025_1) or (E_fasciculatus_M_contig35_11305_1) or (E_fasciculatus_M_contig150_4025_1 and E_fasciculatus_M_contig47_13589_1 and E_fasciculatus_M_contig41_12713_1) or (E_fasciculatus_M_contig21_6949_1 and E_fasciculatus_M_contig21_6950_1) or (E_fasciculatus_M_contig37_11656_1)

Subsystem: glutathione-peroxide redox reactions